Lipoic acid metabolism - Xenorhabdus bovienii CS03
KEGG pathway xbv00785
Organism: Xenorhabdus bovienii CS03 (Prokaryotes > Bacteria > Enterobacteria > Xenorhabdus)
Genes are placed on KEGG's reference pathway by orthology. The organism may not use every step.
Class: Metabolism > Metabolism of cofactors and vitamins

## Pyruvate oxidation, pyruvate => acetyl-CoA (module M00307, complete in this genome)
1. Pyruvate + Thiamin diphosphate => 2-(alpha-Hydroxyethyl)thiamine diphosphate. Pyruvate + Thiamin diphosphate <=> 2-(alpha-Hydroxyethyl)thiamine diphosphate + CO2 (R00014, EC 1.2.4.1). Catalysed by pyruvate dehydrogenase E1 component: aceE (XBW1_3891).
2. 2-(alpha-Hydroxyethyl)thiamine diphosphate + Enzyme N6-(lipoyl)lysine <=> [Dihydrolipoyllysine-residue acetyltransferase] S-acetyldihydrolipoyllysine + Thiamin diphosphate (R03270, EC 1.2.4.1). Catalysed by pyruvate dehydrogenase E1 component: aceE.
3. [Dihydrolipoyllysine-residue acetyltransferase] S-acetyldihydrolipoyllysine => Acetyl-CoA + Enzyme N6-(dihydrolipoyl)lysine. Acetyl-CoA + Enzyme N6-(dihydrolipoyl)lysine <=> CoA + [Dihydrolipoyllysine-residue acetyltransferase] S-acetyldihydrolipoyllysine (R02569, EC 2.3.1.12). Catalysed by pyruvate dehydrogenase E2 component (dihydrolipoyllysine-residue acetyltransferase): aceF (XBW1_3890).
* Alternative to steps 1-3: Pyruvate => Acetyl-CoA. Pyruvate + CoA + NAD+ <=> Acetyl-CoA + CO2 + NADH + H+ (R00209, EC 1.2.1.104). Catalysed by pyruvate dehydrogenase E1 component: aceE; dihydrolipoyl dehydrogenase: lpdA (XBW1_3889); pyruvate dehydrogenase E2 component (dihydrolipoyllysine-residue acetyltransferase): aceF.
4. Enzyme N6-(dihydrolipoyl)lysine <=> Enzyme N6-(lipoyl)lysine. Enzyme N6-(dihydrolipoyl)lysine + NAD+ <=> Enzyme N6-(lipoyl)lysine + NADH + H+ (R07618, EC 1.8.1.4). Catalysed by dihydrolipoyl dehydrogenase: lpdA.

## Lipoic acid biosynthesis, plants and bacteria, octanoyl-ACP => dihydrolipoyl-E2/H (module M00881, complete in this genome)
1. Octanoyl-[acp] => [Lipoyl-carrier protein E2]-N6-octanoyl-L-lysine. Octanoyl-[acp] + Lipoyl-carrier protein E2 <=> [Lipoyl-carrier protein E2]-N6-octanoyl-L-lysine + Acyl-carrier protein (R12427, EC 2.3.1.181). Catalysed by lipoyl(octanoyl) transferase: lipB (XBW1_3586).
2. [Lipoyl-carrier protein E2]-N6-octanoyl-L-lysine => Enzyme N6-(dihydrolipoyl)lysine. [Lipoyl-carrier protein E2]-N6-octanoyl-L-lysine + [Fe-S] cluster scaffold protein carrying a [4Fe-4S]2+ cluster + 2 S-Adenosyl-L-methionine + 2 Reduced [2Fe-2S] ferredoxin + 8 H+ <=> Enzyme N6-(dihydrolipoyl)lysine + [Fe-S] cluster scaffold protein + 2 Hydrogen sulfide + 4 Fe2+ + 2 L-Methionine + 2 5'-Deoxyadenosine + 2 Oxidized [2Fe-2S] ferredoxin (R12423, EC 2.8.1.8). Catalysed by lipoyl synthase: lipA (XBW1_3587).
3. From the substrate of step 1: Octanoyl-[acp] => [Glycine cleavage system H]-N6-octanoyl-L-lysine. Octanoyl-[acp] + Glycine cleavage system H <=> [Glycine cleavage system H]-N6-octanoyl-L-lysine + Acyl-carrier protein (R12428, EC 2.3.1.181). Catalysed by lipoyl(octanoyl) transferase: lipB.
4. [Glycine cleavage system H]-N6-octanoyl-L-lysine => Dihydrolipoylprotein. [Glycine cleavage system H]-N6-octanoyl-L-lysine + [Fe-S] cluster scaffold protein carrying a [4Fe-4S]2+ cluster + 2 S-Adenosyl-L-methionine + 2 Reduced [2Fe-2S] ferredoxin + 8 H+ <=> Dihydrolipoylprotein + [Fe-S] cluster scaffold protein + 2 Hydrogen sulfide + 4 Fe2+ + 2 L-Methionine + 2 5'-Deoxyadenosine + 2 Oxidized [2Fe-2S] ferredoxin (R12424, EC 2.8.1.8). Catalysed by lipoyl synthase: lipA.

## Glycine cleavage system (module M00621, complete in this genome)
1. Glycine + Lipoylprotein <=> [Protein]-S8-aminomethyldihydrolipoyllysine + CO2 (R03425, EC 1.4.4.2). Catalysed by glycine cleavage system P protein (glycine dehydrogenase): gcvP (XBW1_3871).
2. [Protein]-S8-aminomethyldihydrolipoyllysine + Tetrahydrofolate <=> Dihydrolipoylprotein + 5,10-Methylenetetrahydrofolate + Ammonia (R04125, EC 2.1.2.10). Catalysed by glycine cleavage system T protein (aminomethyltransferase): gcvT (XBW1_3873).
3. Dihydrolipoylprotein <=> Lipoylprotein. Dihydrolipoylprotein + NAD+ <=> Lipoylprotein + NADH + H+ (R03815, EC 1.8.1.4). Catalysed by dihydrolipoyl dehydrogenase: lpdA.
4. From the substrate of step 2: Glycine + Tetrahydrofolate => Ammonia + 5,10-Methylenetetrahydrofolate. Glycine + Tetrahydrofolate + NAD+ <=> 5,10-Methylenetetrahydrofolate + Ammonia + CO2 + NADH + H+ (R01221, EC 1.4.1.27). Catalysed by glycine cleavage system P protein (glycine dehydrogenase): gcvP; dihydrolipoyl dehydrogenase: lpdA; glycine cleavage system T protein (aminomethyltransferase): gcvT; glycine cleavage system H protein: gcvH (XBW1_3872).

## Further reactions
* 2-Oxoglutarate + Thiamin diphosphate => 3-Carboxy-1-hydroxypropyl-ThPP. 2-Oxoglutarate + Thiamin diphosphate <=> 3-Carboxy-1-hydroxypropyl-ThPP + CO2 (R00621, EC 1.2.4.2). Catalysed by 2-oxoglutarate dehydrogenase E1 component: sucA (XBW1_3495).
* 3-Carboxy-1-hydroxypropyl-ThPP + Enzyme N6-(lipoyl)lysine <=> [Dihydrolipoyllysine-residue succinyltransferase] S-succinyldihydrolipoyllysine + Thiamin diphosphate (R03316, EC 1.2.4.2). Catalysed by 2-oxoglutarate dehydrogenase E1 component: sucA.
* [Dihydrolipoyllysine-residue succinyltransferase] S-glutaryldihydrolipoyllysine => Enzyme N6-(dihydrolipoyl)lysine + Glutaryl-CoA. Glutaryl-CoA + Enzyme N6-(dihydrolipoyl)lysine <=> CoA + [Dihydrolipoyllysine-residue succinyltransferase] S-glutaryldihydrolipoyllysine (R02571, EC 2.3.1.61). Catalysed by 2-oxoglutarate dehydrogenase E2 component (dihydrolipoamide succinyltransferase): sucB (XBW1_3494).
* [Dihydrolipoyllysine-residue succinyltransferase] S-succinyldihydrolipoyllysine => Succinyl-CoA + Enzyme N6-(dihydrolipoyl)lysine. Succinyl-CoA + Enzyme N6-(dihydrolipoyl)lysine <=> CoA + [Dihydrolipoyllysine-residue succinyltransferase] S-succinyldihydrolipoyllysine (R02570, EC 2.3.1.61). Catalysed by 2-oxoglutarate dehydrogenase E2 component (dihydrolipoamide succinyltransferase): sucB.
* (R)-Lipoate => Lipoyl-AMP. ATP + (R)-Lipoate <=> Diphosphate + Lipoyl-AMP (R07770, EC 6.3.1.20). Catalysed by lipoate---protein ligase: lplA (XBW1_3003).
* Octanoic acid => [Lipoyl-carrier protein E2]-N6-octanoyl-L-lysine. ATP + Octanoic acid + Lipoyl-carrier protein E2 <=> [Lipoyl-carrier protein E2]-N6-octanoyl-L-lysine + AMP + Diphosphate (R12429, EC 6.3.1.20). Catalysed by lipoate---protein ligase: lplA.
* (R)-Lipoate => Lipoylprotein. ATP + (R)-Lipoate + Glycine cleavage system H <=> Lipoylprotein + AMP + Diphosphate (R12433, EC 6.3.1.20). Catalysed by lipoate---protein ligase: lplA.
* Dihydrolipoate => Dihydrolipoyl-AMP. ATP + Dihydrolipoate <=> Dihydrolipoyl-AMP + Diphosphate (R12434). Catalysed by lipoate---protein ligase: lplA.
* (R)-Lipoate => Enzyme N6-(lipoyl)lysine. ATP + (R)-Lipoate + Lipoyl-carrier protein E2 <=> Enzyme N6-(lipoyl)lysine + AMP + Diphosphate (R12449, EC 6.3.1.20). Catalysed by lipoate---protein ligase: lplA.

## Compounds on the reference map, across all species
CO2; Ammonia; Pyruvate; Acetyl-CoA; 2-Oxoglutarate; Glycine; Thiamin diphosphate; Succinyl-CoA; Tetrahydrofolate; 3-Methyl-2-oxobutanoic acid; 5,10-Methylenetetrahydrofolate; 4-Methyl-2-oxopentanoate; 2-Oxoadipate; Glutaryl-CoA; 2-Methylpropanoyl-CoA; (S)-3-Methyl-2-oxopentanoic acid; [Protein]-S8-aminomethyldihydrolipoyllysine; Octanoyl-CoA; Lipoylprotein; Dihydrolipoate; 3-Methylbutanoyl-CoA; Dihydrolipoylprotein; 2-(alpha-Hydroxyethyl)thiamine diphosphate; 3-Carboxy-1-hydroxypropyl-ThPP; Octanoyl-[acp]; [Dihydrolipoyllysine-residue succinyltransferase] S-glutaryldihydrolipoyllysine; Octanoic acid; Enzyme N6-(lipoyl)lysine; Enzyme N6-(dihydrolipoyl)lysine; 3-Methyl-1-hydroxybutyl-ThPP; [Dihydrolipoyllysine-residue (2-methylpropanoyl)transferase] S-(3-methylbutanoyl)dihydrolipoyllysine; 2-Methyl-1-hydroxypropyl-ThPP; [Dihydrolipoyllysine-residue (2-methylpropanoyl)transferase] S-(2-methylpropanoyl)dihydrolipoyllysine; 2-Methyl-1-hydroxybutyl-ThPP; [Dihydrolipoyllysine-residue (2-methylpropanoyl)transferase] S-(2-methylbutanoyl)dihydrolipoyllysine; (S)-2-Methylbutanoyl-CoA; Lipoyl-AMP; (R)-Lipoate; [Dihydrolipoyllysine-residue succinyltransferase] S-succinyldihydrolipoyllysine; [Dihydrolipoyllysine-residue acetyltransferase] S-acetyldihydrolipoyllysine; [Glycine cleavage system H]-N6-octanoyl-L-lysine; [Lipoyl-carrier protein E2]-N6-octanoyl-L-lysine; Dihydrolipoyl-AMP; 4-Carboxy-1-hydroxybutyryl-ThPP

## Modules complete in this genome
* Glycine cleavage system (M00621)
* Pyruvate oxidation, pyruvate => acetyl-CoA (M00307)
* Lipoic acid biosynthesis, plants and bacteria, octanoyl-ACP => dihydrolipoyl-E2/H (M00881)

## Related pathways
* Citrate cycle (TCA cycle); Fatty acid biosynthesis; Glycine, serine and threonine metabolism; Valine, leucine and isoleucine degradation; Lysine degradation; Pyruvate metabolism
